One subsystem of EMBL GEMs Nocardiopsis flavescens CGMCC 4 5723, a genome-scale metabolic model of Nocardiopsis flavescens CGMCC 4 5723: 7 reactions and 6 genes.
The model file names no subsystems; reactions are grouped by the subsystem or pathway that their identifiers have in BiGG, VMH, KEGG or MetaCyc, so a group may be only a fragment of its pathway.

- 3-(4-Hydroxyphenyl)pyruvate + O2 => CO2 + Homogentisate in the cytosol. 4 Hydroxyphenylpyruvateoxygen oxidoreductase (EC 1.13.11.27), encoded by WP_073383165.1.
- O2 + Homogentisate => H+ + 4 Maleylacetoacetate in the cytosol. Homogentisateoxygen 1 2 oxidoreductase  decyclizing (EC 1.13.11.5), encoded by WP_073374461.1.
- 4 Maleylacetoacetate => 4 Fumarylacetoacetate in the cytosol. Maleylacetoacetate isomerase (EC 5.2.1.2), no gene assigned.
- H2O + 4 Fumarylacetoacetate => Acetoacetate + Fumarate + H+ in the cytosol. Fumarylacetoacetase (EC 3.7.1.2), encoded by WP_073374458.1.
- 5-Carboxymethyl-2-hydroxymuconate => 5-Carboxy-2-oxohept-3-enedioate in the cytosol. 5 carboxymethyl 2 hydroxymuconate delta isomerase (EC 5.3.3.10), no gene assigned.
- 2-Hydroxyhepta-2-4-dienedioate <=> 2-Oxohept-3-ene-1,7-dioate in the cytosol. 2-hydroxyhepta-2,4-diene-1,7-dioate isomerase, encoded by WP_073379851.1.
- H2O + 2-Oxohept-3-ene-1,7-dioate => 2,4-Dihydroxyhept-2-enedioate in the cytosol. 2-oxo-hept-3-ene-1,7-dioate hydratase (EC 4.2.1.-), encoded by WP_073380015.1 or WP_073383885.1.

Subsystem: Tyrosine metabolism